Regulon: HAT1 targets
Species: Arabidopsis thaliana
Database: PlantRegMap
Transcription factor gene: AT4G17460
Family: HD-ZIP
Product: Homeobox-leucine zipper protein 4 (HB-4) / HD-ZIP protein
Method: promoter scan with the factor's binding motif, no further support

Genes with the motif in their promoter (195):
ACBP3, AGD6, AGL23, ARF14, ARF23, AT1G01390, AT1G02210, AT1G02270, AT1G02290, AT1G02300, AT1G03710, AT1G05660, AT1G05670, AT1G06475, AT1G11340, AT1G24440, AT1G26660, AT1G27030, AT1G27200, AT1G28780, AT1G34570, AT1G42699, AT1G44085, AT1G47300, AT1G47810,
AT1G53885, AT1G53903, AT1G54070, AT1G54500, AT1G55525, AT1G61050, AT1G62030, AT1G62170, AT1G65240, AT1G65550, AT1G66690, AT1G68230, AT1G68935, AT1G69430, AT1G70581, AT2G01050, AT2G02960, AT2G03560, AT2G04810, AT2G07215, AT2G13630, AT2G16015, AT2G16040, AT2G17060, AT2G21340,
AT2G24290, AT2G28310, AT2G28990, AT2G36980, AT2G45020, AT3G04600, AT3G06210, AT3G06690, AT3G07380, AT3G08520, AT3G09990, AT3G13990, AT3G16712, AT3G17155, AT3G17750, AT3G18120, AT3G18320, AT3G19340, AT3G20980, AT3G26460, AT3G29375, AT3G43610, AT3G44090, AT3G44850, AT3G45480,
AT3G45700, AT3G47100, AT3G48960, AT3G49000, AT3G49770, AT3G50751, AT3G51636, AT3G51640, AT3G53960, AT3G59170, AT3G60990, AT3G61160, AT4G00752, AT4G01703, AT4G02120, AT4G03945, AT4G03950, AT4G06676, AT4G07666, AT4G09860, AT4G09950, AT4G16040, AT4G16060, AT4G16190, AT4G17070,
AT4G18823, AT4G20390, AT4G28915, AT4G29270, AT4G31140, AT4G32375, AT4G33540, AT4G33700, AT4G36245, AT5G08760, AT5G11000, AT5G12060, AT5G15420, AT5G19270, AT5G23470, AT5G23640, AT5G25770, AT5G35320, AT5G35560, AT5G35945, AT5G36920, AT5G36925, AT5G38195, AT5G38197, AT5G38550,
AT5G39800, AT5G41740, AT5G46090, AT5G47540, AT5G48190, AT5G48200, AT5G51845, AT5G54360, AT5G56370, AT5G57270, AT5G58412, AT5G58575, AT5G65250, AT5G67640, AtS40-3, BEH1, bZIP43, CcdA, CDKD1;1, CHIP, ckl4, CLPC1, CRK5, CSLA01, CTL2,
CYP716A1, EMB3141, GBF2, GEA6, GGH2, GRF1, GXM2, HAP6, KEA1, KUP5, LCR24, MIR843, MLO3, MURE, NF-YA9, NINJA, NIP4;2, OPR3, PDLP6, PER4, PHB5, PLA2-ALPHA, PRE1, PROPEP3, PRR2,
PUM14, RABB1a, RALFL10, RLP33, ROPGEF8, RPF2, rpl22, RPS14, SKB1, SPL10, SULTR3;2, TGG3, TO1, TOM22-V, TPD1, URH1, VPS28-1, VPS41, VSR2, ZAT
